MapMan bin: Photosynthesis > photophosphorylation > photosystem II > repair and reassembly cycle
Species: Triticum aestivum
Database: MapMan bin assignment (PLAZA 5.0)
Identifier: 1.1.1.4
Parent bin: Photosynthesis > photophosphorylation > photosystem II
Child terms with annotated genes: Photosynthesis > photophosphorylation > photosystem II > repair and reassembly cycle > protease (FtsH1/5) (3); Photosynthesis > photophosphorylation > photosystem II > repair and reassembly cycle > protease (FtsH2/8) (6); Photosynthesis > photophosphorylation > photosystem II > repair and reassembly cycle > stabilizing factor (ELIP) (36); Photosynthesis > photophosphorylation > photosystem II > repair and reassembly cycle > repair factor (PPL1) (3); Photosynthesis > photophosphorylation > photosystem II > repair and reassembly cycle > photoprotective factor (MPH1) (3); Photosynthesis > photophosphorylation > photosystem II > repair and reassembly cycle > assembly factor (HHL1) (3); Photosynthesis > photophosphorylation > photosystem II > repair and reassembly cycle > assembly factor (MET1) (3); Photosynthesis > photophosphorylation > photosystem II > repair and reassembly cycle > assembly factor (CYP38) (3); Photosynthesis > photophosphorylation > photosystem II > repair and reassembly cycle > assembly factor (LQY1) (3)

Photosynthesis > photophosphorylation > photosystem II > repair and reassembly cycle > protease (FtsH1/5) (3):
- LOC123149765 (ATP-dependent zinc metalloprotease FTSH 1, chloroplastic)
- LOC123162610 (ATP-dependent zinc metalloprotease FTSH 1, chloroplastic)
- LOC123168509 (ATP-dependent zinc metalloprotease FTSH 1, chloroplastic)

Photosynthesis > photophosphorylation > photosystem II > repair and reassembly cycle > protease (FtsH2/8) (6):
- LOC123149152 (ATP-dependent zinc metalloprotease FTSH 2, chloroplastic)
- LOC123150286 (ATP-dependent zinc metalloprotease FTSH 6, chloroplastic)
- LOC123159943 (ATP-dependent zinc metalloprotease FTSH 6, chloroplastic)
- LOC123161268 (ATP-dependent zinc metalloprotease FTSH 2, chloroplastic)
- LOC123164751 (ATP-dependent zinc metalloprotease FTSH 2, chloroplastic)
- LOC123165258 (ATP-dependent zinc metalloprotease FTSH 6, chloroplastic)

Photosynthesis > photophosphorylation > photosystem II > repair and reassembly cycle > stabilizing factor (ELIP) (36):
LOC123124842, LOC542772, LOC123171862, LOC123163754, LOC123124840, LOC123103809, LOC123166303, LOC123124836, LOC123107085, LOC123095053, LOC123124835, LOC123085170, LOC123116210, LOC123112044, LOC123103810, LOC123085130, LOC123163846, LOC123092772, LOC123112047, TraesCS1A03G0781800, LOC123138229, LOC123171878, LOC123124837, LOC123163678, TraesCS5A03G0564900,
LOC123112046, LOC123158931, LOC123100132, LOC123124839, LOC123150377, LOC123138302, LOC123098068, LOC123112048, LOC123103812, LOC123171846, LOC123124838

Photosynthesis > photophosphorylation > photosystem II > repair and reassembly cycle > repair factor (PPL1) (3):
LOC123087420, LOC123094128, LOC123095571

Photosynthesis > photophosphorylation > photosystem II > repair and reassembly cycle > photoprotective factor (MPH1) (3):
LOC123059994, LOC123136903, LOC123182358

Photosynthesis > photophosphorylation > photosystem II > repair and reassembly cycle > assembly factor (HHL1) (3):
LOC123127612, LOC123137376, LOC123144717

Photosynthesis > photophosphorylation > photosystem II > repair and reassembly cycle > assembly factor (MET1) (3):
LOC123044885, LOC123188595, LOC123052641

Photosynthesis > photophosphorylation > photosystem II > repair and reassembly cycle > assembly factor (CYP38) (3):
LOC123154477, LOC123157974, LOC123165340

Photosynthesis > photophosphorylation > photosystem II > repair and reassembly cycle > assembly factor (LQY1) (3):
LOC123092754, LOC123098048, TraesCS4A03G0164800
